Thiamine diphosphate biosynthesis in Treponema primitia ZAS-2

Class: Cofactor biosynthesis. Proteins placed by automatic annotation (unreviewed entries).

Member: tRNA uracil 4-sulfurtransferase (EC 2.8.1.4). Genes: thiI (TREPR_2795, F5YPZ3)
  [ThiI sulfur-carrier protein]-S-sulfanyl-L-cysteine + a uridine in tRNA + 2 reduced [2Fe-2S]-[ferredoxin] + ATP + H(+) = [ThiI sulfur-carrier protein]-L-cysteine + a 4-thiouridine in tRNA + 2 oxidized [2Fe-2S]-[ferredoxin] + AMP + diphosphate [RHEA:24176]
  [ThiS sulfur-carrier protein]-C-terminal Gly-Gly-AMP + S-sulfanyl-L-cysteinyl-[cysteine desulfurase] + AH2 = [ThiS sulfur-carrier protein]-C-terminal-Gly-aminoethanethioate + L-cysteinyl-[cysteine desulfurase] + A + AMP + 2 H(+) [RHEA:43340]
